Protein biosynthesis > translation elongation > eEF5 poly-P/G elongation factor activity > poly-P/G elongation factor (eEF5/eIF5A)
Glycine max, MapMan bin assignment (PLAZA 5.0)

Identifier: 17.5.3.1
Parent bin: Protein biosynthesis > translation elongation > eEF5 poly-P/G elongation factor activity

Genes assigned to this bin (8):
EIF5A Glyma.18G192600 LOC100305510 LOC100305991 LOC100499632 LOC100803862 LOC100820467 LOC113001159
